A KEGG organism pathway
Organism: Micrococcus lylae (Prokaryotes > Bacteria > Actinomycetota > Micrococcus)
Projected from a reference pathway through KEGG orthologs, so not all of it need apply to this organism.
Only part of this genome's gene assignments is listed here.

## Interactions and regulation (reference wiring, genes placed by orthology)
  Key: -> activation, -| inhibition, => induced expression, =| repressed expression, --- binding, -+- dissociation, ..> indirect effect, -/- lost interaction, ... state change.
  beta-Lactam antibiotics -| CJ228_004620 [ftsI]

## Genes
  CJ228_004620: penicillin-binding protein 2 [K03587; EC 3.4.16.4]

Name of this pathway: beta-Lactam resistance - Micrococcus lylae
KEGG pathway mly01501
Class: Human Diseases > Drug resistance: antimicrobial

The beta-lactam antibiotics are the most widely used group of antibiotics, which exert their effect by interfering with the structural crosslinking of peptidoglycans in bacterial cell walls. Over the past decades, a rapid increase in the number of beta-lactam-resistant clinical isolates is observed. Bacterial resistance to beta-lactam antibiotics can be achieved by any of the following strategies: producing inactivating enzymes called beta-lactamases, altering the beta-lactam targets of penicillin-binding proteins (PBPs), reducing transport of beta-lactams into the periplasmic space via changes in porins, and using the mechanisms for exclusion of beta-lactams by way of efflux pumps. Resistance may result from intrinsic properties of organisms, through gene mutations, and through plasmid- and transposon-specified genes.
